Organism: Saccharomyces kudriavzevii IFO 1802. Proteins placed by automatic annotation (unreviewed entries).

Other members. Genes: YIR027C (SKUD_185905, J5PB02)

Pathway: (S)-allantoin degradation (nitrogen metabolism) in Saccharomyces kudriavzevii IFO 1802.
